Target: Hnrnpu
Organism: Rattus norvegicus (translated from human by orthology)
Evidence: text mining, prediction, high-throughput screens or automatic expansion of pathway diagrams; not curated as such by hand
Identifier: A0A0G2JZ52

Text-mined or predicted regulation:
Max (Protein max) induces transcription of Hnrnpu [ExTRI; PMID 19578763]
Transcription factors without a cited paper, each regulates transcription of Hnrnpu: A0A8I5ZPH2, A0A8I6AE94, A6HJ62, Arid2, Atf2, Egr1, Kmt2a, Smad5, Sp4, Stat5b, Zfx [ReMap, DoRothEA confidence D]; A6KC47, E2f4, Ets1, Foxa1, Gata2, Mitf, Tal1, Tfap2c, Zfp263 [PAZAR, DoRothEA confidence D]; Taf1 [ENCODE-proximal]